L-tryptophan biosynthesis in Microbacterium radiodurans

Class: Amino-acid biosynthesis. Proteins placed by automatic annotation (unreviewed entries).

Sub-pathway: L-tryptophan from chorismate
Step 2 of 5: anthranilate phosphoribosyltransferase (EC 2.4.2.18). Genes: trpD (F6B42_09345, A0A5J5IS94)
  N-(5-phospho-beta-D-ribosyl)anthranilate + diphosphate = 5-phospho-alpha-D-ribose 1-diphosphate + anthranilate [RHEA:11768]
Step 4 of 5: indole-3-glycerol-phosphate synthase (EC 4.1.1.48). Genes: trpC (F6B42_06920, A0A5J5IQN2)
  1-(2-carboxyphenylamino)-1-deoxy-D-ribulose 5-phosphate + H(+) = (1S,2R)-1-C-(indol-3-yl)glycerol 3-phosphate + CO2 + H2O [RHEA:23476]
Step 5 of 5: tryptophan synthase (EC 4.2.1.20). Genes: trpB (F6B42_06925, A0A5J5IQZ3), trpA (F6B42_06930, A0A5J5IRQ4)
  (1S,2R)-1-C-(indol-3-yl)glycerol 3-phosphate + L-serine = D-glyceraldehyde 3-phosphate + L-tryptophan + H2O [RHEA:10532]
